A KEGG organism pathway
Organism: Mycoplasma haemofelis Langford 1 (Prokaryotes > Bacteria > Mycoplasmatota > Mycoplasma)
The steps and any description are KEGG's general ones. This genome's genes are matched to them by orthology.
Only part of this genome's gene assignments is listed here.

Genes
- dnaB (HF1_00180): replicative DNA helicase [K02314; EC 5.6.2.3]
- dnaG (HF1_06910): DNA primase [K02316; EC 2.7.7.101]
- dnaE (HF1_00710): DNA polymerase III subunit alpha [K02337; EC 2.7.7.7]
- dnaN (HF1_00020): DNA polymerase III subunit beta [K02338; EC 2.7.7.7]
- polC1 (HF1_01340): DNA polymerase III subunit epsilon [K02342; EC 2.7.7.7]
- dnaX (HF1_00680): DNA polymerase III subunit gamma/tau [K02343; EC 2.7.7.7]
- ssb (HF1_00160): single-strand DNA-binding protein [K03111]
- recA (HF1_00280): recombination protein RecA [K03553]
- uvrD (HF1_06870): ATP-dependent DNA helicase UvrD/PcrA/SRS2 [K03657; EC 5.6.2.4]
- uvrD (HF1_12780): ATP-dependent DNA helicase UvrD/PcrA/SRS2 [K03657; EC 5.6.2.4]
- uvrD (HF1_14200): ATP-dependent DNA helicase UvrD/PcrA/SRS2 [K03657; EC 5.6.2.4]
- polC2 (HF1_01360): DNA polymerase III subunit alpha, Gram-positive type [K03763; EC 2.7.7.7]

This pathway is Homologous recombination - Mycoplasma haemofelis Langford 1.
KEGG pathway mha03440
Class: Genetic Information Processing > Replication and repair

Homologous recombination (HR) is essential for the accurate repair of DNA double-strand breaks (DSBs), potentially lethal lesions. HR takes place in the late S-G2 phase of the cell cycle and involves the generation of a single-stranded region of DNA, followed by strand invasion, formation of a Holliday junction, DNA synthesis using the intact strand as a template, branch migration and resolution. It is investigated that RecA/Rad51 family proteins play a central role. The breast cancer susceptibility protein Brca2 and the RecQ helicase BLM (Bloom syndrome mutated) are tumor suppressors that maintain genome integrity, at least in part, through HR.
